Pathway: Sulfur metabolism - Telluria mixta
KEGG pathway tmj00920
Organism: Telluria mixta (Prokaryotes > Bacteria > Betaproteobacteria > Telluria)
Projected from a reference pathway through KEGG orthologs, so not all of it need apply to this organism.
Class: Metabolism > Energy metabolism

Sulfur is an essential element for life and the metabolism of organic sulfur compounds plays an important role in the global sulfur cycle. Sulfur occurs in various oxidation states ranging from +6 in sulfate to -2 in sulfide (H2S). Sulfate reduction can occur in both an energy consuming assimilatory pathway and an energy producing dissimilatory pathway. The assimilatory pathway, which is found in a wide range of organisms, produces reduced sulfur compounds for the biosynthesis of S-containing amino acids and does not lead to direct excretion of sulfide. In the dissimilatory pathway, which is restricted to obligatory anaerobic bacterial and archaeal lineages, sulfate (or sulfur) is the terminal electron acceptor of the respiratory chain producing large quantities of inorganic sulfide. Both pathways start from the activation of sulfate by reaction with ATP to form adenylyl sulfate (APS). In the assimilatory pathway APS is converted to 3'-phosphoadenylyl sulfate (PAPS) and then reduced to sulfite, and sulfite is further reduced to sulfide by the assimilatory sulfite reductase. In the dissimilatory pathway APS is directly reduced to sulfite, and sulfite is further reduced to sulfide by the dissimilatory sulfite reductase. The capacity for oxidation of sulfur is quite widespread among bacteria and archaea, comprising phototrophs and chemolithoautotrophs. The SOX (sulfur-oxidation) system is a well-known sulfur oxidation pathway and is found in both photosynthetic and non-photosynthetic sulfur-oxidizing bacteria. Green sulfur bacteria and purple sulfur bacteria carry out anoxygenic photosynthesis with reduced sulfur compounds such as sulfide and elemental sulfur, as well as thiosulfate (in some species with the SOX system), as the electron donor for photoautotrophic growth. In some chemolithoautotrophic sulfur oxidizers (such as Thiobacillus denitrificans), it has been suggested that dissimilatory sulfur reduction enzymes operate in the reverse direction, forming a sulfur oxidation pathway from sulfite to APS and then to sulfate.

Assimilatory sulfate reduction, sulfate => H2S (module M00176, partly present)
1) Sulfate <=> Adenylyl sulfate. ATP + Sulfate <=> Diphosphate + Adenylyl sulfate (R00529, EC 2.7.7.4). Catalysed by sulfate adenylyltransferase subunit 1: P0M04_00065; sulfate adenylyltransferase subunit 2: cysD (P0M04_00060).
2) Adenylyl sulfate => 3'-Phosphoadenylyl sulfate. Reaction R00509. No gene is listed for this step.
3) 3'-Phosphoadenylyl sulfate => Sulfite. Thioredoxin + 3'-Phosphoadenylyl sulfate <=> Thioredoxin disulfide + Sulfite + Adenosine 3',5'-bisphosphate (R02021, EC 1.8.4.8). Catalysed by phosphoadenosine phosphosulfate reductase: P0M04_00055.
4) Sulfite <=> Hydrogen sulfide. Hydrogen sulfide + 3 NADP+ + 3 H2O <=> Sulfite + 3 NADPH + 3 H+ (R00858, EC 1.8.1.2). Catalysed by sulfite reductase (NADPH) flavoprotein alpha-component: P0M04_17365; sulfite reductase (NADPH) hemoprotein beta-component: P0M04_00045.

Dimethylsulfoniopropionate (DMSP) degradation, demethylation pathway, DMSP => methanethiol (module M00990, partly present)
1) S,S-Dimethyl-beta-propiothetin => 3-(Methylthio)propanoate. Reaction R10333. No gene is listed for this step.
2) 3-(Methylthio)propanoate => 3-(Methylthio)propanoyl-CoA. ATP + 3-(Methylthio)propanoate + CoA <=> AMP + Diphosphate + 3-(Methylthio)propanoyl-CoA (R10820, EC 6.2.1.44). Catalysed by 3-(methylthio)propionyl---CoA ligase: P0M04_26880.
3) 3-(Methylthio)propanoyl-CoA => 3-(Methylthio)acryloyl-CoA. 3-(Methylthio)propanoyl-CoA + Acceptor <=> 3-(Methylthio)acryloyl-CoA + Reduced acceptor (R11130, EC 1.3.99.41). Catalysed by 3-(methylsulfanyl)propanoyl-CoA dehydrogenase: P0M04_01105, P0M04_06440.
4) 3-(Methylthio)acryloyl-CoA => Methanethiol + Acetaldehyde. Reaction R10936. No gene is listed for this step.

Further reactions
  L-Serine => O-Acetyl-L-serine. L-Serine + Acetyl-CoA <=> O-Acetyl-L-serine + CoA (R00586, EC 2.3.1.30). Catalysed by serine O-acetyltransferase: P0M04_11400, cysE (P0M04_30825).
  Methanethiol => Hydrogen sulfide. Methanethiol + Oxygen + H2O <=> Hydrogen sulfide + Formaldehyde + Hydrogen peroxide (R01851, EC 1.8.3.4). Catalysed by methanethiol oxidase: P0M04_26920.
  Thiosulfate => Sulfite. Thiosulfate + Cyanide ion <=> Sulfite + Thiocyanate (R01931, EC 2.8.1.1). Catalysed by thiosulfate/3-mercaptopyruvate sulfurtransferase: P0M04_04130.
  L-Homoserine => O-Succinyl-L-homoserine. Succinyl-CoA + L-Homoserine <=> CoA + O-Succinyl-L-homoserine (R01777, EC 2.3.1.46). Catalysed by homoserine O-acetyltransferase/O-succinyltransferase: P0M04_04730.
  Alkanesulfonate => Sulfite. Alkanesulfonate + Reduced FMN + Oxygen <=> Aldehyde + FMN + Sulfite + H2O (R07210, EC 1.14.14.5). Catalysed by FMN reductase: ssuE (P0M04_06490), P0M04_23465; alkanesulfonate monooxygenase: ssuD (P0M04_06480).
  Methanesulfonic acid => Sulfite. Methanesulfonic acid + Reduced FMN + Oxygen <=> FMN + Sulfite + H2O + Formaldehyde (R10206, EC 1.14.14.34, 1.14.14.5). Catalysed by FMN reductase: ssuE, P0M04_23465; alkanesulfonate monooxygenase: ssuD.

Other genes on the map
  P0M04_20835: sulfate ABC transporter substrate-binding protein [K02048]
  P0M04_01940: sulfate ABC transporter substrate-binding protein [K23163]
  P0M04_32260: sulfate ABC transporter substrate-binding protein [K23163]
  cysT (P0M04_14800): sulfate ABC transporter permease subunit CysT [K02046]
  cysW (P0M04_14805): sulfate ABC transporter permease subunit CysW [K02047]
  P0M04_14810: sulfate ABC transporter ATP-binding protein [K02045; EC 7.3.2.3]
  P0M04_05720: ABC transporter substrate-binding protein [K15553]
  P0M04_06485: sulfonate ABC transporter substrate-binding protein [K15553]
  P0M04_06710: ABC transporter substrate-binding protein [K15553]
  P0M04_24960: ABC transporter substrate-binding protein [K15553]
  P0M04_05725: ABC transporter permease [K15554]
  ssuC (P0M04_06475): aliphatic sulfonate ABC transporter permease SsuC [K15554]
  P0M04_06715: ABC transporter permease [K15554]
  P0M04_24970: ABC transporter permease [K15554]
  P0M04_05730: ABC transporter ATP-binding protein [K15555; EC 7.6.2.14]
  P0M04_06470: ATP-binding cassette domain-containing protein [K15555; EC 7.6.2.14]
  P0M04_06720: ABC transporter ATP-binding protein [K15555; EC 7.6.2.14]
  P0M04_10735: ABC transporter ATP-binding protein [K15555; EC 7.6.2.14]
  P0M04_24965: ABC transporter ATP-binding protein [K15555; EC 7.6.2.14]

Compounds on the reference map, across all species
Acetate; Succinate; 3'-Phosphoadenylyl sulfate; Adenosine 3',5'-bisphosphate; Sulfate; L-Serine; Acetaldehyde; Sulfur; Sulfite; L-Cysteine; L-Homocysteine; Adenylyl sulfate; Taurine; L-Homoserine; Hydrogen sulfide; Thiosulfate; Methanethiol; Dimethyl sulfide; O-Acetyl-L-serine; O-Succinyl-L-homoserine; Trithionate; Tetrathionate; 2-(Methylthio)ethanesulfonate; S,S-Dimethyl-beta-propiothetin; 3-(Methylthio)propanoate; Dimethyl sulfone; Dimethyl sulfoxide; Methanesulfonic acid; Alkanesulfonate; S-Sulfanylglutathione; Polysulfide; 3-(Methylthio)propanoyl-CoA; 3-(Methylthio)acryloyl-CoA; Protein-trisulfide

Related pathways
  Glycine, serine and threonine metabolism; Cysteine and methionine metabolism; Methane metabolism; Other carbon fixation pathways
